Pathway: Homologous recombination - Rickettsia felis
KEGG pathway rfe03440
Organism: Rickettsia felis (Prokaryotes > Bacteria > Alphaproteobacteria > Rickettsia)
The steps and any description are KEGG's general ones. This genome's genes are matched to them by orthology.
Class: Genetic Information Processing > Replication and repair

Homologous recombination (HR) is essential for the accurate repair of DNA double-strand breaks (DSBs), potentially lethal lesions. HR takes place in the late S-G2 phase of the cell cycle and involves the generation of a single-stranded region of DNA, followed by strand invasion, formation of a Holliday junction, DNA synthesis using the intact strand as a template, branch migration and resolution. It is investigated that RecA/Rad51 family proteins play a central role. The breast cancer susceptibility protein Brca2 and the RecQ helicase BLM (Bloom syndrome mutated) are tumor suppressors that maintain genome integrity, at least in part, through HR.

[Genes]
  recJ (RF_0763): Single-stranded-DNA-specific exonuclease RecJ [K07462; EC 3.1.-.-]
  ssb (RF_1325): Single-stranded DNA-binding protein [K03111]
  recF (RF_0035): DNA replication and repair protein RecF [K03629]
  recO (RF_0868): DNA repair protein RecO [K03584]
  recR (RF_0672): Recombination protein RecR [K06187]
  recA (RF_1221): RecA protein [K03553]
  ruvA (RF_0604): Holliday junction DNA helicase RuvA [K03550]
  ruvB (RF_0606): Holliday junction DNA helicase RuvB [K03551; EC 5.6.2.4]
  ruvC (RF_1173): Crossover junction endodeoxyribonuclease RuvC [K01159; EC 3.1.21.10]
  recG (RF_0378): ATP-dependent DNA helicase RecG [K03655; EC 5.6.2.4]
  dnaE (RF_1244): DNA polymerase III alpha chain [K02337; EC 2.7.7.7]
  dnaN (RF_0649): DNA polymerase III beta chain [K02338; EC 2.7.7.7]
  dnaX (RF_1364): DNA polymerase III gamma and tau chains [K02343; EC 2.7.7.7]
  holA (RF_1078): DNA polymerase III, delta subunit [K02340; EC 2.7.7.7]
  holB (RF_1107): DNA polymerase III delta subunit [K02341; EC 2.7.7.7]
  dnaQ (RF_0176): DNA polymerase III epsilon chain [K02342; EC 2.7.7.7]
  DNA polymerase III subunit epsilon (RF_p34): DNA polymerase III, epsilon subunit-like protein [K02342; EC 2.7.7.7]
  RF_p53: DNA polymerase III, epsilon subunit-like protein [K02342; EC 2.7.7.7]
  RF_pd53: DNA polymerase III, epsilon subunit-like protein [K02342; EC 2.7.7.7]
  RF_1375: unknown [K02339; EC 2.7.7.7]
  priA (RF_0858): Primosomal protein N' [K04066; EC 5.6.2.4]
